Lipoprotein biosynthesis (signal peptide cleavage) in Sphaerotilus mobilis

Class: Protein modification. Proteins placed by automatic annotation (unreviewed entries).

Other members. Genes: lspA (EV685_3545, A0A4Q7LEC4)
